FAD biosynthesis in Fluviicola chungangensis

Class: Cofactor biosynthesis. Proteins placed by automatic annotation (unreviewed entries).

Sub-pathway: FAD from FMN
Step 1 of 1: FAD synthase (EC 2.7.7.2); riboflavin kinase (EC 2.7.1.26). Genes: FO442_07625 (A0A556N0A4)
  FMN + ATP + H(+) = FAD + diphosphate [RHEA:17237]
  riboflavin + ATP = FMN + ADP + H(+) [RHEA:14357]
